Organism: Companilactobacillus nantensis DSM 16982. Proteins placed by automatic annotation (unreviewed entries).

Sub-pathway: L-seryl-tRNA(Sec) from L-serine and tRNA(Sec)
Step 1 of 1: serine--tRNA ligase (EC 6.1.1.11). Genes: serS (FD31_GL000385, A0A0R1WLN7)
  tRNA(Ser) + L-serine + ATP = L-seryl-tRNA(Ser) + AMP + diphosphate + H(+) [RHEA:12292]
  tRNA(Sec) + L-serine + ATP = L-seryl-tRNA(Sec) + AMP + diphosphate + H(+) [RHEA:42580]

Pathway: selenocysteinyl-tRNA(Sec) biosynthesis (aminoacyl-trna biosynthesis) in Companilactobacillus nantensis DSM 16982.
